Glycolysis in Acinetobacter stercoris

Class: Carbohydrate degradation. Proteins placed by automatic annotation (unreviewed entries).

Sub-pathway: D-glyceraldehyde 3-phosphate and glycerone phosphate from D-glucose
Step 2 of 4: glucose-6-phosphate isomerase (EC 5.3.1.9). Genes: pgi (KPC_1506, A0A2U3MY07)
  alpha-D-glucose 6-phosphate = beta-D-fructose 6-phosphate [RHEA:11816]
Step 4 of 4: fructose-bisphosphate aldolase (EC 4.1.2.13). Genes: fda (KPC_0478, A0A2U3MV37)
  beta-D-fructose 1,6-bisphosphate = D-glyceraldehyde 3-phosphate + dihydroxyacetone phosphate [RHEA:14729]

Sub-pathway: D-glyceraldehyde 3-phosphate from glycerone phosphate
Step 1 of 1: triose-phosphate isomerase (EC 5.3.1.1). Genes: tpiA (KPC_0829, A0A2U3MW51)
  D-glyceraldehyde 3-phosphate = dihydroxyacetone phosphate [RHEA:18585]

Sub-pathway: pyruvate from D-glyceraldehyde 3-phosphate
Step 2 of 5: phosphoglycerate kinase (EC 2.7.2.3). Genes: pgk (KPC_0476, A0A2U3MV39)
  (2R)-3-phosphoglycerate + ATP = (2R)-3-phospho-glyceroyl phosphate + ADP [RHEA:14801]
Step 3 of 5: phosphoglycerate mutase (2,3-diphosphoglycerate-dependent) (EC 5.4.2.11); phosphoglycerate mutase (2,3-diphosphoglycerate-independent) (EC 5.4.2.12). Genes: gpmI (KPC_0959, A0A2U3MWI1)
  (2R)-2-phosphoglycerate = (2R)-3-phosphoglycerate [RHEA:15901]
Step 4 of 5: phosphopyruvate hydratase (EC 4.2.1.11). Genes: eno (KPC_1266, A0A2U3MXC2)
  (2R)-2-phosphoglycerate = phosphoenolpyruvate + H2O [RHEA:10164]
